Organism: Acer truncatum
Source: MapMan bin assignment (PLAZA 5.0)

Genes assigned to this bin (1):
- Atru.chr3.4008

MapMan bin: Lipid metabolism > phytosterol biosynthesis > phytosterol C4-demethylation complex > methylsterol monooxygenase component SMO2
Identifier: 5.5.2.2
Parent bin: Lipid metabolism > phytosterol biosynthesis > phytosterol C4-demethylation complex
